Protein modification > methylation
Digitaria exilis, MapMan bin assignment (PLAZA 5.0)

Identifier: 18.10
Parent bin: Protein modification
Child terms with annotated genes: Protein modification > methylation > glutamate O-carboxy-methyltransferase (2); Protein modification > methylation > type-I arginine N-methyltransferase (PRMT10) (2); Protein modification > methylation > type-II arginine N-methyltransferase (PRMT7) (4); Protein modification > methylation > protein-S-isoprenylcysteine O-carboxy-methyltransferase (1)

Protein modification > methylation > glutamate O-carboxy-methyltransferase (2):
- Dexi6A01G0004220
- Dexi6B01G0003920

Protein modification > methylation > type-I arginine N-methyltransferase (PRMT10) (2):
Dexi4A01G0002900, Dexi4B01G0003170

Protein modification > methylation > type-II arginine N-methyltransferase (PRMT7) (4):
Dexi4A01G0000340, Dexi4B01G0000400, DexiUA01G0019200, Dexi4B01G0000350

Protein modification > methylation > protein-S-isoprenylcysteine O-carboxy-methyltransferase (1):
Dexi7A01G0017980
